Phosphatidylethanolamine biosynthesis in Mycobacterium gordonae

Class: Phospholipid metabolism. Proteins placed by automatic annotation (unreviewed entries).

Sub-pathway: phosphatidylethanolamine from CDP-diacylglycerol
Step 2 of 2: phosphatidylserine decarboxylase (EC 4.1.1.65). Genes: psd (AWC08_30910, A0A1X1W0V6)
  a 1,2-diacyl-sn-glycero-3-phospho-L-serine + H(+) = a 1,2-diacyl-sn-glycero-3-phosphoethanolamine + CO2 [RHEA:20828]
